# DNA damage response > mismatch repair (MMR)

Organism: Phyllostachys edulis
Source: MapMan bin assignment (PLAZA 5.0)

DNA damage response > mismatch repair (MMR) > MSH2-x mismatch repair heterodimer components (4):
PH02Gene26028 PH02Gene46160 PH02Gene29628 PH02Gene13809

DNA damage response > mismatch repair (MMR) > MLH1-PMS1 heterodimer (2):
- PH02Gene06825
- PH02Gene04735

Identifier: 14.7
Parent bin: DNA damage response
Child terms with annotated genes: DNA damage response > mismatch repair (MMR) > MSH2-x mismatch repair heterodimer components (4); DNA damage response > mismatch repair (MMR) > MLH1-PMS1 heterodimer (2)
